Cholesterol biosynthesis in Crypturellus undulatus

Class: Steroid biosynthesis. Proteins placed by automatic annotation (unreviewed entries).

Member: 7-dehydrocholesterol reductase (EC 1.3.1.21). Genes: Dhcr7 (CRYUND_R06157, A0A7K4LMY5)
  cholesterol + NADP(+) = 7-dehydrocholesterol + NADPH + H(+) [RHEA:23984]
  7-dehydrodesmosterol + NADPH + H(+) = desmosterol + NADP(+) [RHEA:46740]
